Nonsense Mediated Decay (NMD) independent of the Exon Junction Complex (EJC)

Organism: Mus musculus
Source: Reactome R-MMU-975956

Inferred computationally, by protein orthology, from the curated human pathway; names of forms and residue numbers follow that pathway's proteins.

References, PMID: 18447580, 19359157, 19859661, 20795950, 17671086, 18256688, 17531985, 17352659, 18447585

Part of: Nonsense-Mediated Decay (NMD)

Steps:

Reaction 1: Formation of UPF1:eRF3 complex on mRNA with a premature termination codon and no Exon Junction Complex
Equation: UPF1 + Translated mRNA Complex with Premature Termination Codon Not Preceding Exon Junction → UPF1:eRF3 Complex on Translated mRNA
Location: cytosol
Where:
  Translated mRNA Complex with Premature Termination Codon Not Preceding Exon Junction = complex of eRF3:GDP, Ghost homologue of tRNA, ETF1, 80S ribosome, mRNA Complex with a Premature Termination Codon Not Preceding an Exon Junction
  eRF3:GDP = complex of eRF3, GDP
  eRF3 = any of GSPT1, GSPT2
  80S ribosome = complex of 60S ribosomal complex, 40S ribosomal complex
  60S ribosomal complex = complex of Rpl28, RPL34, Rpl12, Rpl9, Rpl24, RPL32, RPL36A,RPL36AL, Ghost homologue of 5.8S rRNA, Rpl26, Rpl19, RPL7, RPL37A, Rplp2, Ghost homologue of RPL41, RPL35, RPL37, RPL14, Rpl11, Ghost homologue of RPL7A, RPL15, Rplp0, RPL22,RPL22L1, RPL8, A0A140T8U4, Rpl18a, Rpl13, RPL3,RPL3L, Rplp1, Ghost homologue of 5S rRNA, Ghost homologue of 28S rRNA, Rpl35a, Gm6133, Rpl10a, RPL18, Rpl13a, Rpl5, Rpl30, RPL29, RPL38, Ubb(77-128), RPL10,RPL10L, RPL21, RPL27A(2-148), RPL6, Rpl31, RPL39,RPL39L, RPL4, Rpl23, Rpl23a, Rpl27
  RPL36A,RPL36AL = any of RPL36A, Homologues of RPL36AL
  Homologues of RPL36AL = any of Gm6525, A0A2I3BPG9, Rpl36a
  RPL22,RPL22L1 = any of RPL22, Rpl22l1
  RPL3,RPL3L = any of RPL3, RPL3L
  RPL10,RPL10L = any of RPL10, Rpl10l
  RPL39,RPL39L = any of RPL39, RPL39L
  40S ribosomal complex = complex of RPS26, Rps25, Rps11, RPS16, Rps10, Rps5, Rps12, RPS19, Rps18, RPS17, RPS15A, Rps21, RPS9, RPS4X, Uba52(77-156), RPS2(1-293), RPS13, RPS3A (Rps3a1), RPS14, RPS29, Rps3, Rps28, Rps6, Rps7, RPS27,RPS27L, Rps8, Rpsa, FAU, Rps20, Rps24, Rps15, RPS23, Ghost homologue of 18S rRNA
  RPS27,RPS27L = any of RPS27, Rps27l
  mRNA Complex with a Premature Termination Codon Not Preceding an Exon Junction = complex of Pabpc1, Cap Binding Complex (CBC), mRNA with premature termination codon not preceding exon junction, EIF4G1
  Cap Binding Complex (CBC) = complex of NCBP2, NCBP1
  UPF1:eRF3 Complex on Translated mRNA = complex of UPF1, Translated mRNA Complex with Premature Termination Codon Not Preceding Exon Junction
References, PMID: 18230761, 18447580, 16622410, 18256688, 18447585, 21029861

Participating genes (92): A0A140T8U4, A0A2I3BPG9, Eif4g1, Etf1, Fau, Gm6133, Gm6525, Gspt1, Gspt2, Ncbp1, Ncbp2, Pabpc1, Rpl10, Rpl10a, Rpl10l, Rpl11, Rpl12, Rpl13, Rpl13a, Rpl14, Rpl15, Rpl18, Rpl18a, Rpl19, Rpl21, Rpl22, Rpl22l1, Rpl23, Rpl23a, Rpl24, Rpl26, Rpl27, Rpl27a, Rpl28, Rpl29, Rpl3, Rpl30, Rpl31, Rpl32, Rpl34, Rpl35, Rpl35a, Rpl36a, Rpl37, Rpl37a, Rpl38, Rpl39, Rpl39l, Rpl3l, Rpl4, Rpl5, Rpl6, Rpl7, Rpl8, Rpl9, Rplp0, Rplp1, Rplp2, Rps10, Rps11, Rps12, Rps13, Rps14, Rps15, Rps15a, Rps16, Rps17, Rps18, Rps19, Rps2, Rps20, Rps21, Rps23, Rps24, Rps25, Rps26, Rps27, Rps27l, Rps28, Rps29, Rps3, Rps3a1, Rps4x, Rps5, Rps6, Rps7, Rps8, Rps9, Rpsa, Uba52, Ubb, Upf1